MapMan bin: Cellular respiration > oxidative phosphorylation > cytochrome c > CCM cytochrome c maturation system (system I) > apocytochrome-heme assembly complex > component CcmH
Species: Ceratophyllum demersum
Database: MapMan bin assignment (PLAZA 5.0)
Identifier: 2.4.4.2.3.3
Parent bin: Cellular respiration > oxidative phosphorylation > cytochrome c > CCM cytochrome c maturation system (system I) > apocytochrome-heme assembly complex

Genes assigned to this bin (1):
- CDE05G3104
